A KEGG organism pathway
Organism: Candidatus Azoamicus ciliaticola (Prokaryotes > Bacteria > other Gammaproteobacteria > Azoamicus)
Projected from a reference pathway through KEGG orthologs, so not all of it need apply to this organism.
Only part of this genome's gene assignments is listed here.

[Reaction sequence 1]
1) Nitrate <=> Nitrite. Nitrite + Acceptor + H2O <=> Nitrate + Reduced acceptor (R00798, EC 1.7.99.-). Catalysed by nitrate reductase / nitrite oxidoreductase, alpha subunit: narG (ESZ_00058); nitrate reductase / nitrite oxidoreductase, beta subunit: narY (ESZ_00059); nitrate reductase gamma subunit: narI (ESZ_00061).
2) Nitrite => Nitric oxide. Nitric oxide + H2O + Ferricytochrome c <=> Nitrite + Ferrocytochrome c + H+ (R00783, EC 1.7.2.1). Catalysed by nitrite reductase (NO-forming): aniA (ESZ_00224). Alternatively: Nitric oxide + H2O + Oxidized azurin <=> Nitrite + Reduced azurin + H+ (R00785, EC 1.7.2.1). Catalysed by nitrite reductase (NO-forming): aniA.
3) Nitric oxide => Nitrous oxide. 2 Nitric oxide + 2 Ferrocytochrome c + 2 H+ <=> Nitrous oxide + 2 Ferricytochrome c + H2O (R00294, EC 1.7.2.5). Catalysed by nitric oxide reductase subunit C: ESZ_00226; nitric oxide reductase subunit B: norB (ESZ_00225).
4) Nitrous oxide => Nitrogen. Nitrogen + 2 Ferricytochrome c + H2O <=> Nitrous oxide + 2 Ferrocytochrome c + 2 H+ (R02804, EC 1.7.2.4). Catalysed by nitrous-oxide reductase: nosZ (ESZ_00265).

[Further reactions]
- Nitrate => Nitrite. Nitrate + Hydroquinone <=> Nitrite + Quinone + H2O (R09497, EC 1.7.5.1). Catalysed by nitrate reductase / nitrite oxidoreductase, alpha subunit: narG; nitrate reductase / nitrite oxidoreductase, beta subunit: narY; nitrate reductase gamma subunit: narI.

[Other genes on the map]
- narK (ESZ_00057): MFS transporter, NNP family, nitrate/nitrite transporter [K02575]
- narT (ESZ_00062): MFS transporter, NNP family, nitrate/nitrite transporter [K02575]

This pathway is Nitrogen metabolism - Candidatus Azoamicus ciliaticola.
KEGG pathway acil00910
Class: Metabolism > Energy metabolism

[Modules complete in this genome]
- Denitrification, nitrate => nitrogen (M00529)
